(S)-allantoin degradation in Devosia elaeis

Class: Nitrogen metabolism. Proteins placed by automatic annotation (unreviewed entries).

Member: ureidoglycolate lyase (EC 4.3.2.3). Genes: allA (A3840_07620, A0A178HYX5)
  (S)-ureidoglycolate = urea + glyoxylate [RHEA:11304]
